AGORA2 Veillonella parvula ACS 068 V Sch12: Drug metabolism
Organism: Veillonella parvula ACS 068 V Sch12
4 reactions and 2 genes.

reaction | equation | compartment | EC | gene rule | PMID
Chloramphenicol Microbiota nitroreduction | Chloramphenicol + H+ + NADPH ⇌ H2O + NADP+ + Nitrosochloramphenicol | cytosol | - | 768727.3.1422.peg | -
Clonazepam Microbiota nitroreduction | Clonazepam + 3 H+ + 3 NADPH ⇌ 7-Aminoclonazepam + 2 H2O + 3 NADP+ | cytosol | - | 768727.3.1422.peg | -
Cytidine Deaminase (Gemcitabine) | Gemcitabine + H2O + H+ → 2,2-Difluorodeoxyuridine + Ammonium | cytosol | - | 768727.3.1523.peg | -
Nitrazepam Microbiota nitroreduction | 3 H+ + 3 NADPH + Nitrazepam, Benzalin, Neozepam ⇌ 7-Amino Nitrozepam + 2 H2O + 3 NADP+ | cytosol | - | 768727.3.1422.peg | -

Genes: 768727.3.1422.peg, 768727.3.1523.peg